A KEGG organism pathway
Organism: Microbacterium suwonense (Prokaryotes > Bacteria > Actinomycetota > Microbacterium)
The steps and any description are KEGG's general ones. This genome's genes are matched to them by orthology.

[Reactions]
  Adipate semialdehyde => Adipate. Adipate semialdehyde + NADP+ + H2O <=> Adipate + NADPH + H+ (R05099, EC 1.2.1.4). Catalysed by NADP-dependent aldehyde dehydrogenase: GCM10025863_16690.
  5-Carboxy-2-pentenoyl-CoA => (3S)-3-Hydroxyadipyl-CoA. 5-Carboxy-2-pentenoyl-CoA + H2O <=> (3S)-3-Hydroxyadipyl-CoA (R06942, EC 4.2.1.17). Catalysed by enoyl-CoA hydratase: GCM10025863_30060.

This pathway is Caprolactam degradation - Microbacterium suwonense.
KEGG pathway msuw00930
Class: Metabolism > Xenobiotics biodegradation and metabolism
